A KEGG organism pathway
Organism: Streptomyces sirii (Prokaryotes > Bacteria > Actinomycetota > Streptomyces)
Genes are placed on KEGG's reference pathway by orthology. The organism may not use every step.
Only part of this genome's gene assignments is listed here.

Reactions:
L-Tyrosine => L-Tyrosyl-tRNA(Tyr). ATP + L-Tyrosine + tRNA(Tyr) <=> AMP + Diphosphate + L-Tyrosyl-tRNA(Tyr) (R02918, EC 6.1.1.1). Catalysed by tyrosyl-tRNA synthetase: tyrS (WAB15_10435).
L-Alanine => L-Alanyl-tRNA. ATP + L-Alanine + tRNA(Ala) <=> AMP + Diphosphate + L-Alanyl-tRNA (R03038, EC 6.1.1.7). Catalysed by alanyl-tRNA synthetase: alaS (WAB15_08355).
L-Asparaginyl-tRNA(Asn) => L-Aspartyl-tRNA(Asn). L-Asparaginyl-tRNA(Asn) + L-Glutamate + Orthophosphate + ADP <=> L-Aspartyl-tRNA(Asn) + L-Glutamine + ATP + H2O (R04212, EC 6.3.5.6). Catalysed by aspartyl-tRNA(Asn)/glutamyl-tRNA(Gln) amidotransferase subunit A: WAB15_15785; aspartyl-tRNA(Asn)/glutamyl-tRNA(Gln) amidotransferase subunit B: gatB (WAB15_28630); aspartyl-tRNA(Asn)/glutamyl-tRNA(Gln) amidotransferase subunit C: gatC (WAB15_28615).
L-Cysteine => L-Cysteinyl-tRNA(Cys). ATP + L-Cysteine + tRNA(Cys) <=> AMP + Diphosphate + L-Cysteinyl-tRNA(Cys) (R03650, EC 6.1.1.16). Catalysed by cysteinyl-tRNA synthetase: cysS (WAB15_24445).
Glutaminyl-tRNA => L-Glutamyl-tRNA(Gln). Glutaminyl-tRNA + L-Glutamate + Orthophosphate + ADP <=> L-Glutamyl-tRNA(Gln) + L-Glutamine + ATP + H2O (R03905, EC 6.3.5.7). Catalysed by aspartyl-tRNA(Asn)/glutamyl-tRNA(Gln) amidotransferase subunit A: WAB15_15785; aspartyl-tRNA(Asn)/glutamyl-tRNA(Gln) amidotransferase subunit B: gatB; aspartyl-tRNA(Asn)/glutamyl-tRNA(Gln) amidotransferase subunit C: gatC.
Glycine => Glycyl-tRNA(Gly). ATP + Glycine + tRNA(Gly) <=> AMP + Diphosphate + Glycyl-tRNA(Gly) (R03654, EC 6.1.1.14). Catalysed by glycyl-tRNA synthetase: WAB15_14510.
L-Histidine => L-Histidyl-tRNA(His). ATP + L-Histidine + tRNA(His) <=> AMP + Diphosphate + L-Histidyl-tRNA(His) (R03655, EC 6.1.1.21). Catalysed by histidyl-tRNA synthetase: hisS (WAB15_08395).
L-Isoleucine => L-Isoleucyl-tRNA(Ile). ATP + L-Isoleucine + tRNA(Ile) <=> AMP + Diphosphate + L-Isoleucyl-tRNA(Ile) (R03656, EC 6.1.1.5). Catalysed by isoleucyl-tRNA synthetase: ileS (WAB15_11705).
L-Lysine => L-Lysyl-tRNA. ATP + L-Lysine + tRNA(Lys) <=> AMP + Diphosphate + L-Lysyl-tRNA (R03658, EC 6.1.1.6). Catalysed by lysyl-tRNA synthetase, class I: lysS (WAB15_19280).
L-Methionine => L-Methionyl-tRNA. ATP + L-Methionine + tRNA(Met) <=> AMP + Diphosphate + L-Methionyl-tRNA (R03659, EC 6.1.1.10). Catalysed by methionyl-tRNA synthetase: metG (WAB15_20595).
L-Methionyl-tRNA + 10-Formyltetrahydrofolate <=> Tetrahydrofolate + N-Formylmethionyl-tRNA (R03940, EC 2.1.2.9). Catalysed by methionyl-tRNA formyltransferase: fmt (WAB15_08215).
L-Phenylalanine => L-Phenylalanyl-tRNA(Phe). ATP + L-Phenylalanine + tRNA(Phe) <=> AMP + Diphosphate + L-Phenylalanyl-tRNA(Phe) (R03660, EC 6.1.1.20). Catalysed by phenylalanyl-tRNA synthetase alpha chain: pheS (WAB15_08930); phenylalanyl-tRNA synthetase beta chain: pheT (WAB15_08925).
L-Serine => L-Seryl-tRNA(Ser). ATP + L-Serine + tRNA(Ser) <=> AMP + Diphosphate + L-Seryl-tRNA(Ser) (R03662, EC 6.1.1.11). Catalysed by seryl-tRNA synthetase: serS (WAB15_21600).
L-Threonine => L-Threonyl-tRNA(Thr). ATP + L-Threonine + tRNA(Thr) <=> AMP + Diphosphate + L-Threonyl-tRNA(Thr) (R03663, EC 6.1.1.3). Catalysed by threonyl-tRNA synthetase: thrS (WAB15_08520).
L-Tryptophan => L-Tryptophanyl-tRNA(Trp). ATP + L-Tryptophan + tRNA(Trp) <=> AMP + Diphosphate + L-Tryptophanyl-tRNA(Trp) (R03664, EC 6.1.1.2). Catalysed by tryptophanyl-tRNA synthetase: trpS (WAB15_23825), trpS (WAB15_25655).
L-Aspartate => L-Aspartyl-tRNA(Asp). tRNA(Asp) + L-Aspartate + ATP <=> L-Aspartyl-tRNA(Asp) + Diphosphate + AMP (R05577, EC 6.1.1.12). Catalysed by aspartyl-tRNA synthetase: aspS (WAB15_20605).
L-Glutamate => L-Glutamyl-tRNA(Glu). tRNA(Glu) + L-Glutamate + ATP <=> L-Glutamyl-tRNA(Glu) + Diphosphate + AMP (R05578, EC 6.1.1.17). Catalysed by glutamyl-tRNA synthetase: gltX (WAB15_28890).
L-Serine => L-Seryl-tRNA(Sec). ATP + L-Serine + tRNA(Sec) <=> AMP + Diphosphate + L-Seryl-tRNA(Sec) (R08218, EC 6.1.1.11). Catalysed by seryl-tRNA synthetase: serS.

Other genes on the map:
WAB15_19585: tRNA-Asp [K14221]
WAB15_28900: tRNA-Gln [K14223]

The pathway described above: Aminoacyl-tRNA biosynthesis - Streptomyces sirii
KEGG pathway ssir00970
Class: Genetic Information Processing > Translation
